# Cysteine and methionine metabolism - Morus notabilis
KEGG pathway mnt00270
Organism: Morus notabilis (Eukaryotes > Plants > Eudicots > Mulberry family)
Derived from the reference map by orthology, which does not show that the pathway is active here.
Only part of this genome's gene assignments is listed here.
Class: Metabolism > Amino acid metabolism

Methionine salvage pathway (module M00034, complete in this genome):
Step 1: L-Methionine => S-Adenosyl-L-methionine. Orthophosphate + Diphosphate + S-Adenosyl-L-methionine <=> ATP + L-Methionine + H2O (R00177, EC 2.5.1.6). Catalysed by S-adenosylmethionine synthetase: 21386808, 21397030, 21405367, 21407849.
Step 2: S-Adenosyl-L-methionine => S-Adenosylmethioninamine. S-Adenosyl-L-methionine + H+ <=> S-Adenosylmethioninamine + CO2 (R00178, EC 4.1.1.50). Catalysed by S-adenosylmethionine decarboxylase: 21391930, 21392996, 21394563, 21409192.
Step 3: S-Adenosylmethioninamine => 5'-Methylthioadenosine. S-Adenosylmethioninamine + Putrescine <=> 5'-Methylthioadenosine + Spermidine (R01920, EC 2.5.1.16). Catalysed by spermidine synthase: 21386265, 21398107, 21410406.
Step 4: 5'-Methylthioadenosine => 5-Methylthio-D-ribose. 5'-Methylthioadenosine + H2O <=> Adenine + 5-Methylthio-D-ribose (R01401, EC 3.2.2.16). Catalysed by 5'-methylthioadenosine nucleosidase: 21386772.
Step 5: 5-Methylthio-D-ribose => S-Methyl-5-thio-D-ribose 1-phosphate. ATP + 5-Methylthio-D-ribose <=> ADP + S-Methyl-5-thio-D-ribose 1-phosphate (R04143, EC 2.7.1.100). Catalysed by 5-methylthioribose kinase: 21391471, 21409663.
Step 6: S-Methyl-5-thio-D-ribose 1-phosphate <=> S-Methyl-5-thio-D-ribulose 1-phosphate (R04420, EC 5.3.1.23). Catalysed by methylthioribose-1-phosphate isomerase: 21410035.
Step 7: S-Methyl-5-thio-D-ribulose 1-phosphate => 2,3-Diketo-5-methylthiopentyl-1-phosphate. S-Methyl-5-thio-D-ribulose 1-phosphate <=> 2,3-Diketo-5-methylthiopentyl-1-phosphate + H2O (R07392, EC 4.2.1.109). Catalysed by methylthioribulose 1-phosphate dehydratase / enolase-phosphatase E1: 21393629, 21394583.
Step 8: 2,3-Diketo-5-methylthiopentyl-1-phosphate => 2-Hydroxy-3-keto-5-methylthiopentenyl-1-phosphate. Reaction R07393.
Step 9: 2-Hydroxy-3-keto-5-methylthiopentenyl-1-phosphate => 1,2-Dihydroxy-5-(methylthio)pent-1-en-3-one. Reaction R07394.
  Alternative to steps 8-9: 2,3-Diketo-5-methylthiopentyl-1-phosphate => 1,2-Dihydroxy-5-(methylthio)pent-1-en-3-one. 2,3-Diketo-5-methylthiopentyl-1-phosphate + H2O <=> 1,2-Dihydroxy-5-(methylthio)pent-1-en-3-one + Orthophosphate (R07395, EC 3.1.3.77). Catalysed by methylthioribulose 1-phosphate dehydratase / enolase-phosphatase E1: 21393629, 21394583.
Step 10: 1,2-Dihydroxy-5-(methylthio)pent-1-en-3-one => 4-Methylthio-2-oxobutanoic acid. 1,2-Dihydroxy-5-(methylthio)pent-1-en-3-one + Oxygen <=> 4-Methylthio-2-oxobutanoic acid + Formate (R07364, EC 1.13.11.54). Catalysed by 1,2-dihydroxy-3-keto-5-methylthiopentene dioxygenase: 112093819, 21396496.
Step 11: 4-Methylthio-2-oxobutanoic acid => L-Methionine. 4-Methylthio-2-oxobutanoic acid + L-Glutamate <=> L-Methionine + 2-Oxoglutarate (R07396, EC 2.6.1.5). Catalysed by tyrosine aminotransferase: 21393604, 21393606, 21395381. Alternatively: L-Glutamine + 4-Methylthio-2-oxobutanoic acid <=> 2-Oxoglutaramate + L-Methionine (R12507, EC 2.6.1.117). Catalysed by L-glutamine---4-(methylsulfanyl)-2-oxobutanoate aminotransferase: 21403077.

Methionine biosynthesis, aspartate => homoserine => methionine (module M00017, complete in this genome):
Step 1: L-Aspartate => 4-Phospho-L-aspartate. ATP + L-Aspartate <=> ADP + 4-Phospho-L-aspartate (R00480, EC 2.7.2.4). Catalysed by aspartate kinase: 21392051, 21396336; bifunctional aspartokinase / homoserine dehydrogenase 1: 21395824.
Step 2: 4-Phospho-L-aspartate => L-Aspartate 4-semialdehyde. L-Aspartate 4-semialdehyde + Orthophosphate + NADP+ <=> 4-Phospho-L-aspartate + NADPH + H+ (R02291, EC 1.2.1.11). Catalysed by aspartate-semialdehyde dehydrogenase: 21388986.
Step 3: L-Aspartate 4-semialdehyde <=> L-Homoserine. L-Homoserine + NAD+ <=> L-Aspartate 4-semialdehyde + NADH + H+ (R01773, EC 1.1.1.3). Catalysed by bifunctional aspartokinase / homoserine dehydrogenase 1: 21395824. Alternatively: L-Homoserine + NADP+ <=> L-Aspartate 4-semialdehyde + NADPH + H+ (R01775, EC 1.1.1.3). Catalysed by bifunctional aspartokinase / homoserine dehydrogenase 1: 21395824.
Step 4: L-Homoserine <=> O-Succinyl-L-homoserine. Reaction R01777.
Step 5: O-Succinyl-L-homoserine => L-Cystathionine. Reaction R03260.
Step 6: From the product of step 3: L-Homoserine => O-Phospho-L-homoserine. ATP + L-Homoserine <=> ADP + O-Phospho-L-homoserine (R01771, EC 2.7.1.39). Catalysed by homoserine kinase: 21396889.
Step 7: O-Phospho-L-homoserine => L-Cystathionine. O-Phospho-L-homoserine + L-Cysteine <=> L-Cystathionine + Orthophosphate (R13363, EC 2.5.1.160). Catalysed by plant cystathionine gamma-synthase: 21412898.
Step 8: L-Cystathionine => L-Homocysteine. L-Cystathionine + H2O <=> L-Homocysteine + Ammonia + Pyruvate (R01286, EC 4.4.1.13). Catalysed by cysteine-S-conjugate beta-lyase: 21384734.
Step 9: L-Homocysteine => L-Methionine. 5-Methyltetrahydropteroyltri-L-glutamate + L-Homocysteine <=> Tetrahydropteroyltri-L-glutamate + L-Methionine (R04405, EC 2.1.1.14). Catalysed by 5-methyltetrahydropteroyltriglutamate--homocysteine methyltransferase: 21392700, 21412760.

Ethylene biosynthesis, methionine => ethylene (module M00368, complete in this genome):
Step 1: L-Methionine => S-Adenosyl-L-methionine. Reaction R00177 (21386808, 21397030, 21405367, 21407849), as in step 1 of module M00034.
Step 2: S-Adenosyl-L-methionine => 1-Aminocyclopropane-1-carboxylate. S-Adenosyl-L-methionine <=> 1-Aminocyclopropane-1-carboxylate + 5'-Methylthioadenosine (R00179, EC 4.4.1.14). Catalysed by 1-aminocyclopropane-1-carboxylate synthase: 21390503, 21391167, 21409866; 1-aminocyclopropane-1-carboxylate synthase 1/2/6: 21396109, 21406964.
Step 3: 1-Aminocyclopropane-1-carboxylate => Ethylene. 1-Aminocyclopropane-1-carboxylate + Ascorbate + Oxygen <=> Ethylene + Cyanide ion + Dehydroascorbate + CO2 + 2 H2O (R07214, EC 1.14.17.4). Catalysed by aminocyclopropanecarboxylate oxidase: 21388310, 21396574, 21397287, 21409884.

Cysteine biosynthesis, serine => cysteine (module M00021, complete in this genome):
Step 1: L-Serine <=> O-Acetyl-L-serine. L-Serine + Acetyl-CoA <=> O-Acetyl-L-serine + CoA (R00586, EC 2.3.1.30). Catalysed by serine O-acetyltransferase: 112095325, 21401220.
Step 2: O-Acetyl-L-serine + Hydrogen sulfide => L-Cysteine. O-Acetyl-L-serine + Hydrogen sulfide <=> L-Cysteine + Acetate (R00897, EC 2.5.1.47). Catalysed by cysteine synthase: 21385072, 21387966, 21389623, 21389624, 21401204, 21403285; L-3-cyanoalanine synthase/ cysteine synthase: 21395612.

Methionine degradation (module M00035, partly present):
Step 1: L-Methionine => S-Adenosyl-L-methionine. Reaction R00177 (21386808, 21397030, 21405367, 21407849), as in step 1 of module M00034.
Step 2: S-Adenosyl-L-methionine => S-Adenosyl-L-homocysteine. S-Adenosyl-L-methionine + DNA cytosine <=> S-Adenosyl-L-homocysteine + 5-Methylcytosine in DNA (R04858, EC 2.1.1.37). Catalysed by DNA (cytosine-5)-methyltransferase 1: 21387255, 21389951, 21405623; DNA (cytosine-5)-methyltransferase 3: 21390089.
Step 3: S-Adenosyl-L-homocysteine => L-Homocysteine. S-Adenosyl-L-homocysteine + H2O <=> Adenosine + L-Homocysteine (R00192, EC 3.13.2.1). Catalysed by adenosylhomocysteinase: 21409482.
Step 4: L-Serine + L-Homocysteine => L-Cystathionine. Reaction R01290.

Further reactions:
  L-Methionine => Methanethiol. L-Methionine + H2O <=> Methanethiol + Ammonia + 2-Oxobutanoate (R00654, EC 4.4.1.11). Catalysed by methionine-gamma-lyase: 21398445.
  L-Methionine => 4-Methylthio-2-oxobutanoic acid. L-Methionine + Indolepyruvate <=> 4-Methylthio-2-oxobutanoic acid + L-Tryptophan (R12055, EC 2.6.1.-). Catalysed by aromatic aminotransferase: 21402371.
  S-Adenosyl-L-methionine => Nicotianamine + 5'-Methylthioadenosine. 3 S-Adenosyl-L-methionine <=> 3 5'-Methylthioadenosine + Nicotianamine (R00075, EC 2.5.1.43). Catalysed by nicotianamine synthase: 21385396, 21405701.
  1,2-Dihydroxy-5-(methylthio)pent-1-en-3-one => 3-(Methylthio)propanoate. 1,2-Dihydroxy-5-(methylthio)pent-1-en-3-one + Oxygen <=> 3-(Methylthio)propanoate + Formate + CO (R07363, EC 1.13.11.53). Catalysed by 1,2-dihydroxy-3-keto-5-methylthiopentene dioxygenase: 112093819, 21396496.
  L-Homocysteine => L-Methionine. S-Methyl-L-methionine + L-Homocysteine <=> 2 L-Methionine (R11063, EC 2.1.1.10). Catalysed by homocysteine S-methyltransferase: 21385627, 21392443, 21397785.
  2-Oxobutanoate <=> (S)-2-Aminobutanoate. (S)-2-Aminobutanoate + 2-Oxoglutarate <=> 2-Oxobutanoate + L-Glutamate (R10991, EC 2.6.1.42). Catalysed by branched-chain amino acid aminotransferase: 21385782, 21390509, 21390510, 21391165.
  (S)-2-Aminobutanoate => gamma-L-Glutamyl-L-2-aminobutyrate. ATP + L-Glutamate + (S)-2-Aminobutanoate <=> ADP + Orthophosphate + gamma-L-Glutamyl-L-2-aminobutyrate (R10993, EC 6.3.2.2). Catalysed by glutamate---cysteine ligase: 21407027.
  gamma-L-Glutamyl-L-2-aminobutyrate => Ophthalmate. ATP + gamma-L-Glutamyl-L-2-aminobutyrate + Glycine <=> ADP + Orthophosphate + Ophthalmate (R10994, EC 6.3.2.3). Catalysed by glutathione synthase: 21403546.
  2-Oxobutanoate <=> (S)-2-Aminobutanoate. L-Alanine + 2-Oxobutanoate <=> Pyruvate + (S)-2-Aminobutanoate (R10992, EC 2.6.1.44). Catalysed by alanine-glyoxylate transaminase / (R)-3-amino-2-methylpropionate-pyruvate transaminase: 21403014, 21404820.
  L-Cysteine <=> Pyruvate. L-Cysteine + H2O <=> Hydrogen sulfide + Pyruvate + Ammonia (R00782, EC 4.4.1.13, 4.4.1.28). Catalysed by cysteine-S-conjugate beta-lyase: 21384734; L-cysteine desulfhydrase: 21397044, 21405460.
  3-Sulfino-L-alanine => 3-Sulfinylpyruvate. 3-Sulfino-L-alanine + 2-Oxoglutarate <=> 3-Sulfinylpyruvate + L-Glutamate (R02619, EC 2.6.1.1). Catalysed by aspartate aminotransferase, chloroplastic: 21397594; aspartate aminotransferase, cytoplasmic: 112092292, 21390673, 21396462; aspartate aminotransferase, mitochondrial: 112093060, 21393665, 21399426.
  Mercaptopyruvate => 3-Mercaptolactate. 3-Mercaptolactate + NAD+ <=> Mercaptopyruvate + NADH + H+ (R03104, EC 1.1.1.27). Catalysed by L-lactate dehydrogenase: 21402005.
  Mercaptopyruvate => Pyruvate. Mercaptopyruvate + Thioredoxin <=> Hydrogen sulfide + Pyruvate + Thioredoxin disulfide (R03105, EC 2.8.1.2). Catalysed by thiosulfate/3-mercaptopyruvate sulfurtransferase: 112095166, 21386570.
  L-Cysteine <=> Mercaptopyruvate. L-Cysteine + 2-Oxoglutarate <=> Mercaptopyruvate + Glutamate (R00896, EC 2.6.1.1). Catalysed by aspartate aminotransferase, chloroplastic: 21397594; aspartate aminotransferase, cytoplasmic: 112092292, 21390673, 21396462; aspartate aminotransferase, mitochondrial: 112093060, 21393665, 21399426.
  L-Cysteate <=> 3-Sulfopyruvate. L-Cysteate + 2-Oxoglutarate <=> 3-Sulfopyruvate + L-Glutamate (R02433, EC 2.6.1.1). Catalysed by aspartate aminotransferase, chloroplastic: 21397594; aspartate aminotransferase, cytoplasmic: 112092292, 21390673, 21396462; aspartate aminotransferase, mitochondrial: 112093060, 21393665, 21399426.
  D-Cysteine => Pyruvate. D-Cysteine + H2O <=> Hydrogen sulfide + Ammonia + Pyruvate (R01874, EC 4.4.1.15). Catalysed by D-cysteine desulfhydrase: 21402289, 21402291, 21410254.
  L-Cystine => Thiocysteine. L-Cystine + H2O <=> Pyruvate + Ammonia + Thiocysteine (R02408, EC 4.4.1.13). Catalysed by cysteine-S-conjugate beta-lyase: 21384734.
  O-Phospho-L-serine <=> 3-Phosphonooxypyruvate. O-Phospho-L-serine + 2-Oxoglutarate <=> 3-Phosphonooxypyruvate + L-Glutamate (R04173, EC 2.6.1.52). Catalysed by phosphoserine aminotransferase: 21409226.
  3-Phosphonooxypyruvate <=> 3-Phospho-D-glycerate. 3-Phospho-D-glycerate + NAD+ <=> 3-Phosphonooxypyruvate + NADH + H+ (R01513, EC 1.1.1.95). Catalysed by D-3-phosphoglycerate dehydrogenase / 2-oxoglutarate reductase: 112092816, 21388471, 21390205, 21410088.
  O-Phospho-L-serine => L-Cysteine. O-Phospho-L-serine + Hydrogen sulfide <=> L-Cysteine + Orthophosphate (R07274, EC 2.5.1.47). Catalysed by cysteine synthase: 21385072, 21387966, 21389623, 21389624, 21401204, 21403285.
  O-Acetyl-L-serine => S-Sulfo-L-cysteine. O-Acetyl-L-serine + Thiosulfate <=> S-Sulfo-L-cysteine + Acetate (R03132, EC 2.5.1.144). Catalysed by S-sulfo-L-cysteine synthase (O-acetyl-L-serine-dependent): 21386527.
  (2R)-3-Sulfolactate <=> 3-Sulfopyruvate. (2R)-3-Sulfolactate + NAD+ <=> 3-Sulfopyruvate + NADH + H+ (R07136, EC 1.1.1.37). Catalysed by malate dehydrogenase: 21404290, 21404632; malate dehydrogenase: 21384723, 21399030, 21399159, 21401654.

Modules complete in this genome:
  Cysteine biosynthesis, serine => cysteine (M00021)
  Ethylene biosynthesis, methionine => ethylene (M00368)
  Methionine salvage pathway (M00034)
  Methionine biosynthesis, aspartate => homoserine => methionine (M00017)
